Pathway: Cobalamin transport and metabolism - Mycetomoellerius zeteki
KEGG pathway mzt04980
Organism: Mycetomoellerius zeteki (Eukaryotes > Animals > Insects > Hymenoptera)
Derived from the reference map by orthology, which does not show that the pathway is active here.
Only part of this genome's gene assignments is listed here.
Class: Organismal Systems > Digestive system

## Interactions and regulation (reference wiring, genes placed by orthology)
  108721211 [ZNF143_76] binds Hcf.
  108726869 [MMAB] activates Cob(II)alamin by binding.
  Cob(II)alamin binds 108723474 [MMADHC].
  Cob(II)alamin activates 108723474 [MMADHC] by binding.
  108723474 [MMADHC] changes state to Cob(II)alamin.

## Genes
  108726869: cob(I)alamin adenosyltransferase [K00798; EC 2.5.1.17]
  Prx2 (108723891): peroxiredoxin 1 [K13279; EC 1.11.1.24]
  Hcf (108728131): (RefSeq) LOW QUALITY PROTEIN: host cell factor 1 [K14966]
  108721211: zinc finger protein 143/76 [K20828]
  108723474: cobalamin trafficking protein CblD [K26006]
